Organism: Rattus rattus
Source: Rat Genome Database Pathway Ontology annotations
Evidence codes: ISO sequence orthology

Genes annotated directly: ISO from SMPDB (19):
F8, F5, F13a1, Fgg, F12, Vkorc1, Serpinc1, Fga, F2, F7, Col1a1, Fgb, Plg, F13b, Plat, F3, F10, Klkb1, F9

Pathway: fondaparinux pharmacodynamics pathway
The pathway of fondaparinux-target interaction and of the biochemical or physiological responses to drug. Fondaparinux is a synthetic pentasaccharide factor Xa inhibitor. Genetic variations can cause differences in the response of the organism to the drug.
Identifier: PW:0002437
Parent terms: is a fondaparinux drug pathway
